One subsystem of AGORA2 Lactobacillus farciminis KCTC 3681 DSM 20184, a genome-scale metabolic model of Lactobacillus farciminis KCTC 3681 DSM 20184, version 2.01: 7 reactions and 6 genes.
Reactions are grouped by the subsystem they have in other AGORA2 strains.

- 2 Acetyl-CoA ⇌ Acetoacetyl-CoA + Coenzyme A in the cytoplasm. Acetyl Coenzyme A C-Acetyltransferase (EC 2.3.1.9), encoded by FC68_RS07020 or FC68_RS07020.
- anthranilate + 5-Phospho-alpha-D-ribose 1-diphosphate → Diphosphate + N-(5-Phospho-D-ribosyl)anthranilate in the cytoplasm. anthranilate phosphoribosyltransferase (EC 2.4.2.18), encoded by FC68_RS01525.
- N-(5-Phospho-D-ribosyl)anthranilate ⇌ 1-(2-Carboxyphenylamino)-1-deoxy-D-ribulose 5-phosphate in the cytoplasm. phosphoribosylanthranilate isomerase (EC 5.3.1.24), encoded by FC68_RS01515.
- 1-(2-Carboxyphenylamino)-1-deoxy-D-ribulose 5-phosphate + proton → C-(3-Indolyl)-glycerol 3-phosphate + Carbon dioxide + Water in the cytoplasm. indole-3-glycerol-phosphate synthase (EC 4.1.1.48), encoded by FC68_RS01520.
- C-(3-Indolyl)-glycerol 3-phosphate + L-serine → Glyceraldehyde 3-phosphate + Water + L-tryptophan in the cytoplasm. tryptophan synthase (indoleglycerol phosphate) (EC 4.2.1.20), encoded by FC68_RS01510 and FC68_RS01505.
- C-(3-Indolyl)-glycerol 3-phosphate ⇌ Glyceraldehyde 3-phosphate + Indole in the cytoplasm. (1S,2R)-1-C-(indol-3-yl)glycerol 3-phosphate (EC 4.2.1.20), encoded by FC68_RS01510 and FC68_RS01505.
- Indole + L-serine → Water + L-tryptophan in the cytoplasm. tryptophan synthase (indole) (EC 4.2.1.122, 4.2.1.20), encoded by FC68_RS01505 and FC68_RS01510.

Genes: FC68_RS07020, FC68_RS01525, FC68_RS01520, FC68_RS01515, FC68_RS01510, FC68_RS01505

Subsystem: Tryptophan metabolism